Glycerophospholipid metabolism in Paenalicyclobacillus ferrooxydans

Class: Membrane lipid metabolism. Proteins placed by automatic annotation (unreviewed entries).

Member: glycerol-3-phosphate dehydrogenase [NAD(P)(+)] (EC 1.1.1.94); glycerol-3-phosphate dehydrogenase (NAD(+)) (EC 1.1.1.8). Genes: gpsA (AN477_12225, A0A0P9CCZ9)
  sn-glycerol 3-phosphate + NAD(+) = dihydroxyacetone phosphate + NADH + H(+) [RHEA:11092]
  sn-glycerol 3-phosphate + NADP(+) = dihydroxyacetone phosphate + NADPH + H(+) [RHEA:11096]
